A KEGG organism pathway
Organism: Rousettus aegyptiacus (Egyptian rousette) (Eukaryotes > Animals > Mammals > Chiroptera)
Genes are placed on KEGG's reference pathway by orthology. The organism may not use every step.

Interactions and regulation (reference wiring, genes placed by orthology):
  Key: -> activation, -| inhibition, => induced expression, =| repressed expression, --- binding, -+- dissociation, ..> indirect effect, -/- lost interaction, ... state change.
  107507577 [IGH] -> 107502475 [FCGR2A]
  107502475 [FCGR2A] -> RAC1 (indirect effect)
  RAC1 -> the complex of WASF1/WASF2/WASF3 + ABI1 + NCKAP1/NCKAP1L + CYFIP1/CYFIP2 + BRK1
  SRC -> 107502475 [FCGR2A] (phosphorylation)
  CYTH2 group (CYTH2, CYTH1, CYTH3, CYTH4) -> ARF6
  ARF6 -> ARF1
  ARF1 -> the complex of WASF1/WASF2/WASF3 + ABI1 + NCKAP1/NCKAP1L + CYFIP1/CYFIP2 + BRK1
  ARHGEF1 -> RHOA; CDC42
  CDC42 -> ACTB/ACTG1 (indirect effect)
  RHOA -> ACTB/ACTG1 (indirect effect)
  WASF1/WASF2/WASF3 -> ACTR2 group (ACTR2, ACTR3, ACTR3B, ARPC5L, ARPC5, ARPC4, ARPC3, ARPC1B, ARPC1A, ARPC2)
  ACTR2 group -> ACTB/ACTG1
  MYO1H group (MYO1H, MYO1E, MYO1C, MYO1G, MYO1B, MYO1D, MYO1F, MYO1A, MYO5A, MYO5C, MYO5B, MYO6, MYO10, MYH14, MYH10, MYH11, MYH9) --- ACTB/ACTG1
  RAC1 -> WASF2
  WASF2 -> ACTR2 group
  F2 -> LPAR1 group (LPAR1, LPAR2, LPAR4, LPAR5, F2R)
  LPAR1 group -> GNA12/GNA13
  GNA12/GNA13 -> ARHGEF1/ARHGEF11/ARHGEF12
  ARHGEF1/ARHGEF11/ARHGEF12 -> RHOA
  RHOA -> ROCK1/ROCK2
  1-Acyl-sn-glycerol 3-phosphate -> LPAR1 group
  NHERF1 -> EZR
  EZR -> RHOA (indirect effect)
  TUBA8 group (TUBA8, 107497847 [TUBA], 107497857 [TUBA], 107514241 [TUBA], 107514242 [TUBA], 107514243 [TUBA], 107516732 [TUBA], 107516782 [TUBA]) -| 107521493 [ARHGEF2]
  107521493 [ARHGEF2] -> RHOA
  CDC42 -> WASL
  WASL -> ACTR2 group
  TUBB6 group (TUBB6, TUBB, TUBB1, TUBB4B, TUBB4A, TUBB2A, TUBB2B, 107502098 [TUBB]) -| 107521493 [ARHGEF2]
  IL1B -> IL1R1
  IL1R1 -> the complex of MYD88 + TIRAP
  PTPN6/PTPN11/107510717 [PTPN11] -| TRAF6
  TRAF6 -> the complex of TAB1/TAB2/TAB3 + MAP3K7
  the complex of TAB1/TAB2/TAB3 + MAP3K7 -> the complex of IKBKB + CHUK + IKBKG (phosphorylation)
  the complex of TAB1/TAB2/TAB3 + MAP3K7 -> MAPK1/MAPK3; MAPK8/MAPK9/MAPK10; MAPK14 group (MAPK14, MAPK13, MAPK12, MAPK11) (indirect effect)
  the complex of IKBKB + CHUK + IKBKG phosphorylates NFKBIA/NFKBIB
  NFKBIA/NFKBIB -+- the complex of RELA + NFKB1
  the complex of RELA + NFKB1 => TNF; IL1B; IL6; CXCL8/107515317 [IL8]
  MAPK8/MAPK9/MAPK10 -> FOS/JUN (phosphorylation)
  FOS/JUN => TNF; IL1B; IL6; CXCL8/107515317 [IL8]
  MAPK1/MAPK3 -> FOS/JUN (phosphorylation)
  MAPK14 group -> FOS/JUN (phosphorylation)
  NCK1/NCK2 -> WIPF1/WIPF3/WIPF2
  WIPF1/WIPF3/WIPF2 -> WASL
  Lipopolysaccharide -> TLR4
  TLR4 -> the complex of MYD88 + TIRAP
  TLR5 -> MYD88
  MYD88 -> IRAK1/IRAK4
  IRAK1/IRAK4 -> TRAF6
  RPS3 -> RELA
  TNF -> TNFRSF1A
  TNFRSF1A -> TRADD; the complex of FADD + TRADD
  TRADD -> TRAF2
  TRAF2 -> RIPK1
  RIPK1 -> the complex of TAB1/TAB2/TAB3 + MAP3K7
  the complex of FADD + TRADD -> CASP8
  CASP8 -> CASP3; CASP7
  GAPDH/107512713 [GAPDH]/107516170 [GAPDH] -> TRAF2
  TNFSF10 -> TNFRSF10B group (TNFRSF10B, 107503231 [TNFRSF10A_B], 107509196 [TNFRSF10A_B], 107509212 [TNFRSF10A_B], 107509214 [TNFRSF10A_B])
  TNFRSF10B group -> FADD
  FADD -> CASP8
  FASLG -> FAS
  FAS -> FADD
  TMBIM6 -| BAK1; BAX
  BAX -> 107504184 [CYC]/107518128 [CYC] (indirect effect)
  107504184 [CYC]/107518128 [CYC] -> CASP9
  CASP9 -> CASP3; CASP7
  BAK1 -> 107504184 [CYC]/107518128 [CYC] (indirect effect)
  107520322 [ABCF2] -| CASP9 (indirect effect)
  NLRP3 -> the complex of PYCARD + CASP1
  Lipopolysaccharide -> 107504289 [CASP4]/107504294 [CASP4]
  107504289 [CASP4]/107504294 [CASP4] -> CASP1
  CASP1 -> IL18; IL1B

Genes:
  107512713: LOW QUALITY PROTEIN: glyceraldehyde-3-phosphate dehydrogenase-like [K00134; EC 1.2.1.12]
  107516170: glyceraldehyde-3-phosphate dehydrogenase-like [K00134; EC 1.2.1.12]
  GAPDH (107519804): glyceraldehyde-3-phosphate dehydrogenase [K00134; EC 1.2.1.12]
  F2 (107511857): prothrombin [K01313; EC 3.4.21.5]
  CASP1 (107504293): caspase-1 isoform X1 [K01370; EC 3.4.22.36]
  BAX (107498831): apoptosis regulator BAX isoform X1 [K02159]
  CASP3 (107510456): caspase-3 [K02187; EC 3.4.22.56]
  FADD (107503382): FAS-associated death domain protein [K02373]
  NFKB1 (107517900): nuclear factor NF-kappa-B p105 subunit isoform X1 [K02580]
  NFKBIB (107520958): NF-kappa-B inhibitor beta [K02581]
  RIPK1 (107521720): receptor-interacting serine/threonine-protein kinase 1 [K02861; EC 2.7.11.1]
  RPS3 (107519184): small subunit ribosomal protein S3e [K02985]
  TNF (107498497): tumor necrosis factor [K03156]
  TNFRSF1A (107519788): tumor necrosis factor receptor superfamily member 1A isoform X1 [K03158]
  TRADD (107520081): tumor necrosis factor receptor type 1-associated DEATH domain protein isoform X2 [K03171]
  TRAF2 (107503081): TNF receptor-associated factor 2 isoform X3 [K03173; EC 2.3.2.27]
  TRAF6 (107499247): TNF receptor-associated factor 6 [K03175; EC 2.3.2.27]
  F2R (107501531): proteinase-activated receptor 1 [K03914]
  LPAR4 (107500228): lysophosphatidic acid receptor 4 [K04275]
  LPAR1 (107502626): lysophosphatidic acid receptor 1 [K04289]
  LPAR2 (107503740): lysophosphatidic acid receptor 2 [K04291]
  GNA12 (107521430): guanine nucleotide-binding protein subunit alpha-12 isoform X1 [K04346]
  MAPK1 (107497830): mitogen-activated protein kinase 1 [K04371; EC 2.7.11.24]
  MAPK3 (107515836): mitogen-activated protein kinase 3 isoform X1 [K04371; EC 2.7.11.24]
  FOS (107498912): proto-oncogene c-Fos [K04379]
  IL1R1 (107498102): interleukin-1 receptor type 1 [K04386]
  FASLG (107512052): tumor necrosis factor ligand superfamily member 6 [K04389]
  FAS (107502212): tumor necrosis factor receptor superfamily member 6 isoform X1 [K04390]
  RAC1 (107515925): ras-related C3 botulinum toxin substrate 1 isoform X2 [K04392]
  CDC42 (107513058): cell division control protein 42 homolog isoform X1 [K04393]
  107504289: caspase-13-like [K04394; EC 3.4.22.57, 3.4.22.64]
  107504294: caspase-13-like isoform X1 [K04394; EC 3.4.22.57, 3.4.22.64]
  CASP7 (107511708): caspase-7 isoform X1 [K04397; EC 3.4.22.60]
  CASP8 (107503155): caspase-8 isoform X1 [K04398; EC 3.4.22.61]
  CASP9 (107501830): caspase-9 [K04399; EC 3.4.22.62]
  TAB1 (107500809): TGF-beta-activated kinase 1 and MAP3K7-binding protein 1 [K04403]
  TAB2 (107518453): TGF-beta-activated kinase 1 and MAP3K7-binding protein 2 isoform X1 [K04404]
  PAK1 (107519160): serine/threonine-protein kinase PAK 1 isoform X1 [K04409; EC 2.7.11.1]
  PAK2 (107505275): serine/threonine-protein kinase PAK 2 [K04410; EC 2.7.11.1]
  MAP3K7 (107508648): mitogen-activated protein kinase kinase kinase 7 isoform X1 [K04427; EC 2.7.11.25]
  MAPK8 (107509910): mitogen-activated protein kinase 8 isoform X1 [K04440; EC 2.7.11.24]
  MAPK9 (107512328): mitogen-activated protein kinase 9 isoform X1 [K04440; EC 2.7.11.24]
  MAPK10 (107515392): mitogen-activated protein kinase 10 isoform X1 [K04440; EC 2.7.11.24]
  MAPK14 (107497883): mitogen-activated protein kinase 14 isoform X1 [K04441; EC 2.7.11.24]
  MAPK13 (107497895): mitogen-activated protein kinase 13 [K04441; EC 2.7.11.24]
  MAPK12 (107500264): mitogen-activated protein kinase 12 isoform X1 [K04441; EC 2.7.11.24]
  MAPK11 (107500274): mitogen-activated protein kinase 11 isoform X4 [K04441; EC 2.7.11.24]
  JUN (107518352): transcription factor AP-1 [K04448]
  CHUK (107499756): inhibitor of nuclear factor kappa-B kinase subunit alpha isoform X1 [K04467; EC 2.7.11.10]
  RHOA (107513350): transforming protein RhoA [K04513]
  ROCK1 (107520580): rho-associated protein kinase 1 isoform X1 [K04514; EC 2.7.11.39]
  IL1B (107514900): interleukin-1 beta isoform X1 [K04519]
  GNA13 (107510298): guanine nucleotide-binding protein subunit alpha-13 [K04639]
  TNFSF10 (107516234): tumor necrosis factor ligand superfamily member 10 isoform X1 [K04721]
  107503231: tumor necrosis factor receptor superfamily member 1A-like isoform X1 [K04722]
  107509196: tumor necrosis factor receptor superfamily member 10B-like [K04722]
  TNFRSF10B (107509211): tumor necrosis factor receptor superfamily member 10B isoform X1 [K04722]
  107509212: tumor necrosis factor receptor superfamily member 10B-like [K04722]
  107509214: tumor necrosis factor receptor superfamily member 10B-like [K04722]
  MYD88 (107499600): myeloid differentiation primary response protein MyD88 [K04729]
  IRAK1 (107517734): interleukin-1 receptor-associated kinase 1 [K04730; EC 2.7.11.1]
  IRAK4 (107511752): interleukin-1 receptor-associated kinase 4 [K04733; EC 2.7.11.1]
  NFKBIA (107514416): NF-kappa-B inhibitor alpha [K04734]
  RELA (107497522): transcription factor p65 [K04735]
  TIRAP (107507804): toll/interleukin-1 receptor domain-containing adapter protein isoform X1 [K05403]
  IL6 (107518120): interleukin-6 isoform X2 [K05405]
  IL18 (107512960): interleukin-18 [K05482]
  BAIAP2 (107510096): brain-specific angiogenesis inhibitor 1-associated protein 2 isoform X1 [K05627]
  ACTB (107515934): actin, cytoplasmic 1 [K05692]
  ACTG1 (107520262): actin, cytoplasmic 2 [K05692]
  PTPN6 (107519829): tyrosine-protein phosphatase non-receptor type 6 isoform X1 [K05697; EC 3.1.3.48]
  TJP1 (107515774): tight junction protein ZO-1 isoform X5 [K05701]
  FYN (107506307): tyrosine-protein kinase Fyn isoform X1 [K05703; EC 2.7.10.2]
  SRC (107512598): proto-oncogene tyrosine-protein kinase Src isoform X1 [K05704; EC 2.7.10.2]
  ITGB1 (107499295): integrin beta-1 isoform X1 [K05719]
  PAK3 (107502306): serine/threonine-protein kinase PAK 3 isoform X1 [K05733; EC 2.7.11.1]
  WASF2 (107503537): wiskott-Aldrich syndrome protein family member 2 [K05748]
  CYFIP1 (107505088): cytoplasmic FMR1-interacting protein 1 isoform X1 [K05749]
  CYFIP2 (107521885): cytoplasmic FMR1-interacting protein 2 isoform X1 [K05749]
  NCKAP1 (107513283): NCK-associated protein 1 [K05750]
  NCKAP1L (107521073): NCK-associated protein 1 [K05750]
  BRK1 (107498364): chromosome 3 open reading frame 10 [K05752]
  WASF1 (107519372): wiskott-Aldrich syndrome protein family member 1 isoform X1 [K05753]
  ARPC5L (107506642): actin-related protein 2/3 complex subunit 5-like protein [K05754]
  ARPC5 (107511298): actin-related protein 2/3 complex subunit 5 [K05754]
  ARPC4 (107504870): actin-related protein 2/3 complex subunit 4 [K05755]
  ARPC3 (107513242): actin-related protein 2/3 complex subunit 3 isoform X1 [K05756]
  ARPC1B (107517854): actin-related protein 2/3 complex subunit 1B [K05757]
  ARPC1A (107517855): LOW QUALITY PROTEIN: actin-related protein 2/3 complex subunit 1A [K05757]
  ARPC2 (107516729): actin-related protein 2/3 complex subunit 2 [K05758]
  WASF3 (107498593): wiskott-Aldrich syndrome protein family member 3 [K06083]
  CLDN6 (107498751): claudin-6 [K06087]
  CLDN9 (107498752): claudin-9 [K06087]
  CLDN14 (107499363): claudin-14 [K06087]
  CLDN11 (107501415): claudin-11 [K06087]
  CLDN23 (107504122): claudin-23 [K06087]
  CLDN1 (107505909): claudin-1 [K06087]
  CLDN16 (107505910): LOW QUALITY PROTEIN: claudin-16 [K06087]
  CLDN19 (107508295): claudin-19 [K06087]
  CLDN34 (107508356): claudin-34 [K06087]
  CLDN7 (107509520): claudin-7 [K06087]
  CLDN3 (107511769): claudin-3 [K06087]
  CLDN15 (107511775): claudin-15 isoform X1 [K06087]
  CLDN4 (107511819): claudin-4 [K06087]
  CLDN2 (107512748): claudin-2 [K06087]
  CLDN25 (107512950): putative claudin-25 [K06087]
  CLDN12 (107513220): claudin-12 [K06087]
  CLDN18 (107513948): claudin-18 isoform X1 [K06087]
  CLDN20 (107516513): claudin-20 [K06087]
  CLDN10 (107517656): claudin-10 isoform X1 [K06087]
  CLDN8 (107519525): claudin-8 [K06087]
  CLDN17 (107519551): claudin-17 [K06087]
  CLDN22 (107519631): claudin-22-like [K06087]
  107519632: putative claudin-24 [K06087]
  CLDN5 (107521847): claudin-5 [K06087]
  OCLN (107498712): occludin [K06088]
  CTTN (107503356): cortactin [K06106]
  HCLS1 (107517757): cortactin [K06106]
  107520322: ATP-binding cassette sub-family F member 2 isoform X1 [K06185]
  107502475: low affinity immunoglobulin gamma Fc region receptor II-a-like [K06472]
  ABL1 (107504550): tyrosine-protein kinase ABL1 isoform X1 [K06619; EC 2.7.10.2]
  107507577: Ig heavy chain Mem5-like [K06856]
  IKBKB (107501353): inhibitor of nuclear factor kappa-B kinase subunit beta isoform X1 [K07209; EC 2.7.11.10]
  IKBKG (107499585): NF-kappa-B essential modulator isoform X1 [K07210]
  107510717: tyrosine-protein phosphatase non-receptor type 11-like isoform X1 [K07293; EC 3.1.3.48]
  PTPN11 (107513271): tyrosine-protein phosphatase non-receptor type 11 isoform X1 [K07293; EC 3.1.3.48]
  NCK1 (107513946): cytoplasmic protein NCK1 isoform X1 [K07365]
  107497847: LOW QUALITY PROTEIN: tubulin alpha-3 chain-like [K07374]
  107497857: tubulin alpha-3 chain-like [K07374]
  TUBA8 (107500328): tubulin alpha-8 chain isoform X1 [K07374]
  107514241: tubulin alpha-1B chain [K07374]
  107514242: tubulin alpha-1A chain isoform X1 [K07374]
  107514243: tubulin alpha-1C chain [K07374]
  107516732: tubulin alpha-4A chain isoform X1 [K07374]
  107516782: tubulin alpha-1B chain-like [K07374]
  TUBB6 (107497724): tubulin beta-6 chain isoform X2 [K07375]
  TUBB (107498082): tubulin beta chain [K07375]
  TUBB1 (107500090): tubulin beta-1 chain [K07375]
  107502098: tubulin beta-3 chain [K07375]
  TUBB4B (107503105): tubulin beta-4B chain [K07375]
  TUBB4A (107511148): tubulin beta-4A chain [K07375]
  TUBB2A (107521721): tubulin beta-2A chain [K07375]
  TUBB2B (107521722): tubulin beta-2B chain [K07375]
  ARHGEF12 (107513342): rho guanine nucleotide exchange factor 12 [K07532]
  RAB1A (107518312): ras-related protein Rab-1A [K07874]
  ARF1 (107509657): ADP-ribosylation factor 1 [K07937]
  ARF6 (107511431): ADP-ribosylation factor 6 [K07941]
  EZR (107514720): ezrin [K08007]
  LPAR5 (107519844): lysophosphatidic acid receptor 5 [K08390]
  107504184: cytochrome c [K08738]
  107518128: cytochrome c [K08738]
  107515317: C-X-C motif chemokine 15-like [K10030]
  CXCL8 (107515319): interleukin-8 [K10030]
  TLR4 (107514466): toll-like receptor 4 isoform X1 [K10160]
  TLR5 (107498976): toll-like receptor 5 [K10168]
  MYH14 (107500388): LOW QUALITY PROTEIN: myosin-14 [K10352]
  MYH10 (107515660): myosin-10 isoform X1 [K10352]
  MYH11 (107516819): myosin-11 isoform X1 [K10352]
  MYH9 (107519230): myosin-9 [K10352]
  MYO1H (107500127): unconventional myosin-Ih isoform X1 [K10356]
  MYO1E (107501056): unconventional myosin-Ie [K10356]
  MYO1C (107507725): unconventional myosin-Ic isoform X1 [K10356]
  MYO1G (107512399): LOW QUALITY PROTEIN: unconventional myosin-Ig [K10356]
  MYO1B (107514211): unconventional myosin-Ib isoform X1 [K10356]
  MYO1D (107514643): unconventional myosin-Id isoform X1 [K10356]
  MYO1F (107519901): unconventional myosin-If [K10356]
  MYO1A (107521268): unconventional myosin-Ia [K10356]
  MYO5A (107515157): unconventional myosin-Va isoform X1 [K10357]
  MYO5C (107519726): unconventional myosin-Vc isoform X1 [K10357]
  MYO5B (107520740): unconventional myosin-Vb isoform X1 [K10357]
  MYO6 (107509291): unconventional myosin-VI isoform X1 [K10358]
  107504982: nucleolin isoform X1 [K11294]
  ARHGEF1 (107502587): rho guanine nucleotide exchange factor 1 isoform X1 [K12330]
  ARHGEF11 (107521452): LOW QUALITY PROTEIN: rho guanine nucleotide exchange factor 11 [K12331]
  MYO10 (107497287): unconventional myosin-X isoform X1 [K12559]
  107521493: Rho guanine nucleotide exchange factor 2 [K12791]
  TAB3 (107503638): LOW QUALITY PROTEIN: TGF-beta-activated kinase 1 and MAP3K7-binding protein 3 [K12793]
  PYCARD (107503994): apoptosis-associated speck-like protein containing a CARD [K12799]
  NLRP3 (107500359): NACHT, LRR and PYD domains-containing protein 3 isoform X1 [K12800]
  NAIP (107498708): baculoviral IAP repeat-containing protein 1 [K12807]
  NHERF1 (107503792): Na(+)/H(+) exchange regulatory cofactor NHE-RF1 [K13365]
  SEC24C (107498209): protein transport protein Sec24C isoform X1 [K14007]
  SEC24A (107506807): protein transport protein Sec24A isoform X1 [K14007]
  SEC24B (107508828): protein transport protein Sec24B isoform X1 [K14007]
  SEC24D (107510886): protein transport protein Sec24D isoform X1 [K14007]
  BAK1 (107511968): bcl-2 homologous antagonist/killer [K14021]
  ACTR2 (107518315): actin-related protein 2 isoform X1 [K17260]
  ROCK2 (107501194): rho-associated protein kinase 2 isoform X1 [K17388; EC 2.7.11.39]
  CYTH2 (107498868): cytohesin [K18441]
  CYTH1 (107510066): cytohesin [K18441]
  CYTH3 (107515922): cytohesin [K18441]
  CYTH4 (107519255): cytohesin [K18441]
  ACTR3 (107516501): actin-related protein 3 [K18584]
  ACTR3B (107520306): actin-related protein 3B isoform X1 [K18584]
  WIPF1 (107505015): WAS/WASL-interacting protein family member 1 [K19475]
  WIPF3 (107505689): LOW QUALITY PROTEIN: WAS/WASL-interacting protein family member 3 [K19475]
  WIPF2 (107520674): WAS/WASL-interacting protein family member 2 [K19475]
  NCK2 (107509617): cytoplasmic protein NCK2 [K19862]
  BAIAP2L1 (107515908): BAI1-associated protein 2-like protein 1 [K20127]
  TMED10 (107498906): p24 family protein delta-1 [K20352]
  TMBIM6 (107514255): Bax inhibitor 1 [K21889]
  WASL (107500211): neural Wiskott-Aldrich syndrome protein [K23612]
  ABI1 (107503337): abl interactor 1 [K23649]

Name of this pathway: Pathogenic Escherichia coli infection - Rousettus aegyptiacus (Egyptian rousette)
KEGG pathway ray05130
Class: Human Diseases > Infectious disease: bacterial
